Organism: Rattus norvegicus (translated from human by orthology)
Evidence: text mining, prediction, high-throughput screens or automatic expansion of pathway diagrams; not curated as such by hand

Text-mined or predicted regulation:
- Egf acts on [this gene product] [REACH; PMID 28724435, 30001383]
- Esr1 induces transcription of [this gene product] [ENCODE-proximal, ExTRI, PAZAR, DoRothEA confidence D; PMID 23233354]
- Transcription factors without a cited paper, each regulates transcription of [this gene product]: A0A8I5ZMQ8 [ENCODE-proximal, PAZAR, DoRothEA confidence D]; A6IYS9 [HOCOMOCO, ReMap, DoRothEA confidence C]; Cebpb, Six5, Usf2 [ENCODE-proximal]; Cebpd, Etv4, Hbp1, Tbp, Zhx2 [ReMap, DoRothEA confidence D]; Egr1 [ENCODE-proximal, JASPAR, PAZAR, DoRothEA confidence C]; Ets1, Fos, Foxp1, Gata2, Gata3, Hnf4a, Mitf, Spi1, Zfp263 [PAZAR, DoRothEA confidence D]; Srebf1 [ENCODE-proximal, ReMap, DoRothEA confidence D]

Target: Wbp2
Identifier: G3V721